Secondary metabolism > phenolics > p-coumaroyl-CoA biosynthesis > phenylalanine ammonia lyase activity > substrate adaptor of regulatory SCF ubiquitin ligase (SAGL1)
Saccharum spontaneum, MapMan bin assignment (PLAZA 5.0)

Identifier: 9.2.1.1.3
Parent bin: Secondary metabolism > phenolics > p-coumaroyl-CoA biosynthesis > phenylalanine ammonia lyase activity

Genes assigned to this bin (10):
- Sspon.01G0017800-2B
- Sspon.04G0027820-1B
- Sspon.01G0043070-1B
- Sspon.04G0027820-3D
- Sspon.01G0003860-1A
- Sspon.01G0003860-3C
- Sspon.04G0027820-2C
- Sspon.01G0017800-1A
- Sspon.01G0003860-2B
- Sspon.01G0043070-2C
